DUMP biosynthesis in Siansivirga zeaxanthinifaciens CC-SAMT-1

Class: Pyrimidine metabolism. Proteins placed by automatic annotation (unreviewed entries).

Sub-pathway: dUMP from dCTP (dUTP route)
Step 2 of 2: dUTP diphosphatase (EC 3.6.1.23). Genes: dut (AW14_03490, A0A0C5VUN2)
  dUTP + H2O = dUMP + diphosphate + H(+) [RHEA:10248]
